L-alanine degradation via transaminase pathway in Phanerochaete carnosa HHB-10118-sp

Class: Amino-acid degradation. Proteins placed by automatic annotation (unreviewed entries).

Other members. Genes: PHACADRAFT_254051 (K5X1U3)
